Organism: Streptomyces alkaliphilus. Proteins placed by automatic annotation (unreviewed entries).

Sub-pathway: dUMP from dCTP
Step 1 of 1: dCTP deaminase (dUMP-forming) (EC 3.5.4.30). Genes: dcd (FNQ90_11645, A0A7W3Y1Q2)
  dCTP + 2 H2O = dUMP + NH4(+) + diphosphate [RHEA:19205]

Sub-pathway: dUMP from dCTP (dUTP route)
Step 2 of 2: dUTP diphosphatase (EC 3.6.1.23). Genes: dut (FNQ90_05640, A0A7W3TBH5)
  dUTP + H2O = dUMP + diphosphate + H(+) [RHEA:10248]

Pathway: dUMP biosynthesis (pyrimidine metabolism) in Streptomyces alkaliphilus.
